Fatty Acid Degradation in Arsenicicoccus bolidensis DSM 15745
Subsystem of EMBL GEMs Arsenicicoccus bolidensis DSM 15745, a genome-scale metabolic model of Arsenicicoccus bolidensis DSM 15745. It holds 3 reactions and 6 genes.
The model file names no subsystems; reactions are grouped by the subsystem or pathway that their identifiers have in BiGG, VMH, KEGG or MetaCyc, so a group may be only a fragment of its pathway.

1. Acyl-CoA dehydrogenase (butanoyl-CoA) (ACOAD1), EC 1.3.99.2
   Crotonoyl-CoA + H+ + NADH → Butanoyl-CoA + NAD+  (cytosol)
   Genes: WP_019287271.1 or WP_029211689.1 or WP_029212464.1

2. Acyl-CoA dehydrogenase (hexanoyl-CoA) (ACOAD2), EC 1.3.1.44
   H+ + Trans-Hex-2-enoyl-CoA + NADH → Hexanoyl-CoA (n-C6:0CoA) + NAD+  (cytosol)
   Genes: WP_029211689.1 or WP_029212464.1

3. Fatty acid  CoA ligase  tetradecanoate (FACOAL140)
   ATP + CoA + Tetradecanoate (n-C14:0) → AMP + Diphosphate + Tetradecanoyl-CoA (n-C14:0CoA)  (cytosol)
   Genes: WP_029210766.1 or WP_029211908.1 or WP_029212324.1

Genes: WP_019287271.1, WP_029211689.1, WP_029212464.1, WP_029210766.1, WP_029211908.1, WP_029212324.1